A KEGG organism pathway
Organism: Pseudomonas inefficax (Prokaryotes > Bacteria > other Gammaproteobacteria > Pseudomonas)
Genes are placed on KEGG's reference pathway by orthology. The organism may not use every step.
Only part of this genome's gene assignments is listed here.

Reaction sequence 1 (genes listed for only part of it):
1. Pimeloyl-[acyl-carrier protein] => 8-Amino-7-oxononanoate. Pimeloyl-[acyl-carrier protein] + L-Alanine <=> 8-Amino-7-oxononanoate + Acyl-carrier protein + CO2 (R10124, EC 2.3.1.47). Catalysed by 8-amino-7-oxononanoate synthase: bioF (RIN61_13645).
2. New starting compound: Pimeloyl-CoA => 8-Amino-7-oxononanoate. Pimeloyl-CoA + L-Alanine <=> 8-Amino-7-oxononanoate + CoA + CO2 (R03210, EC 2.3.1.47). Catalysed by 8-amino-7-oxononanoate synthase: bioF.
3. 8-Amino-7-oxononanoate => 7,8-Diaminononanoate. Reaction R03231.
4. 7,8-Diaminononanoate => Dethiobiotin. ATP + 7,8-Diaminononanoate + CO2 <=> ADP + Orthophosphate + Dethiobiotin (R03182, EC 6.3.3.3). Catalysed by dethiobiotin synthetase: bioD (RIN61_13660).
5. Dethiobiotin => Biotin. Dethiobiotin + Sulfur donor + 2 S-Adenosyl-L-methionine + 2 e- + 2 H+ <=> Biotin + 2 L-Methionine + 2 5'-Deoxyadenosine (R01078, EC 2.8.1.6). Catalysed by biotin synthase: bioB (RIN61_13640).

Reaction sequence 2 (genes listed for only part of it):
1. Malonyl-[acyl-carrier protein] => Malonyl-[acp] methyl ester. S-Adenosyl-L-methionine + Malonyl-[acyl-carrier protein] <=> S-Adenosyl-L-homocysteine + Malonyl-[acp] methyl ester (R09543, EC 2.1.1.197). Catalysed by malonyl-CoA O-methyltransferase: bioC (RIN61_13655).
2. Malonyl-[acp] methyl ester => 3-Ketoglutaryl-[acp] methyl ester. Malonyl-[acp] methyl ester + Malonyl-[acyl-carrier protein] <=> 3-Ketoglutaryl-[acp] methyl ester + CO2 + Acyl-carrier protein (R10115, EC 2.3.1.179, 2.3.1.41). Catalysed by 3-oxoacyl-[acyl-carrier-protein] synthase I: fabB (RIN61_02970); 3-oxoacyl-[acyl-carrier-protein] synthase II: fabF (RIN61_19110).
3. 3-Ketoglutaryl-[acp] methyl ester => 3-Hydroxyglutaryl-[acp] methyl ester. Reaction R10116.
4. 3-Hydroxyglutaryl-[acp] methyl ester => Enoylglutaryl-[acp] methyl ester. 3-Hydroxyglutaryl-[acp] methyl ester <=> Enoylglutaryl-[acp] methyl ester + H2O (R10117, EC 4.2.1.59). Catalysed by 3-hydroxyacyl-[acyl-carrier-protein] dehydratase: fabZ (RIN61_17535).
5. Enoylglutaryl-[acp] methyl ester => Glutaryl-[acp] methyl ester. Reaction R10118.
6. Glutaryl-[acp] methyl ester => 3-Ketopimeloyl-[acp] methyl ester. Glutaryl-[acp] methyl ester + Malonyl-[acyl-carrier protein] <=> 3-Ketopimeloyl-[acp] methyl ester + CO2 + Acyl-carrier protein (R10119, EC 2.3.1.179, 2.3.1.41). Catalysed by 3-oxoacyl-[acyl-carrier-protein] synthase I: fabB; 3-oxoacyl-[acyl-carrier-protein] synthase II: fabF.
7. 3-Ketopimeloyl-[acp] methyl ester => 3-Hydroxypimeloyl-[acp] methyl ester. Reaction R10120.
8. 3-Hydroxypimeloyl-[acp] methyl ester => Enoylpimeloyl-[acp] methyl ester. 3-Hydroxypimeloyl-[acp] methyl ester <=> Enoylpimeloyl-[acp] methyl ester + H2O (R10121, EC 4.2.1.59). Catalysed by 3-hydroxyacyl-[acyl-carrier-protein] dehydratase: fabZ.
9. Enoylpimeloyl-[acp] methyl ester => Pimeloyl-[acyl-carrier protein] methyl ester. Reaction R10122.
10. Pimeloyl-[acyl-carrier protein] methyl ester => Pimeloyl-[acyl-carrier protein]. Pimeloyl-[acyl-carrier protein] methyl ester + H2O <=> Pimeloyl-[acyl-carrier protein] + Methanol (R09725, EC 3.1.1.85). Catalysed by pimeloyl-[acyl-carrier protein] methyl ester esterase: RIN61_13650.

Further reactions:
8-Amino-7-(carboxyamino)nonanoate => Dethiobiotin. 8-Amino-7-(carboxyamino)nonanoate + ATP <=> Dethiobiotin + ADP + Orthophosphate (R12934, EC 6.3.3.3). Catalysed by dethiobiotin synthetase: bioD.
Biotin => Biotinyl-5'-AMP. ATP + Biotin <=> Diphosphate + Biotinyl-5'-AMP (R01074, EC 6.3.4.15). Catalysed by BirA family transcriptional regulator, biotin operon repressor / biotin---[acetyl-CoA-carboxylase] ligase: birA (RIN61_14035).
Biotinyl-5'-AMP => Holo-[carboxylase]. Biotinyl-5'-AMP + Apo-[carboxylase] <=> AMP + Holo-[carboxylase] (R05145, EC 6.3.4.15). Catalysed by BirA family transcriptional regulator, biotin operon repressor / biotin---[acetyl-CoA-carboxylase] ligase: birA.

Name of this pathway: Biotin metabolism - Pseudomonas inefficax
KEGG pathway pix00780
Class: Metabolism > Metabolism of cofactors and vitamins

Modules complete in this genome:
Biotin biosynthesis, pimeloyl-ACP/CoA => biotin (M00123)
